Neuroactive ligand signaling - Gloeophyllum trabeum
KEGG pathway gtr04082
Organism: Gloeophyllum trabeum (Eukaryotes > Fungi > Basidiomycetes > Agaricomycetes)
Genes are placed on KEGG's reference pathway by orthology. The organism may not use every step.
Class: Environmental Information Processing > Signaling molecules and interaction

[Interactions and regulation (reference wiring, genes placed by orthology)]
  4-Aminobutanoate is linked to GLOTRDRAFT_113374 [SLC32A] (relation type not given).
  Glycine is linked to GLOTRDRAFT_113374 [SLC32A] (relation type not given).

[Genes]
  GLOTRDRAFT_130101: hypothetical protein [K02677; EC 2.7.11.13]
  GLOTRDRAFT_21770: kinase-like protein [K04345; EC 2.7.11.11]
  GLOTRDRAFT_61216: kinase-like protein [K04345; EC 2.7.11.11]
  GLOTRDRAFT_116312: guanine nucleotide-binding protein alpha-3 subunit [K04630]
  GLOTRDRAFT_137341: G protein alpha-subunit [K04630]
  GLOTRDRAFT_138976: G-protein alpha subunit [K04630]
  GLOTRDRAFT_67510: guanine nucleotide binding protein beta subunit 2 [K04536]
  GLOTRDRAFT_113374: hypothetical protein [K15015]
  GLOTRDRAFT_139326: carotenoid ester lipase precursor [K01049; EC 3.1.1.7]
